KDO(2)-lipid A biosynthesis in Lampropedia aestuarii

Class: Glycolipid biosynthesis. Proteins placed by automatic annotation (unreviewed entries).

Other members. Genes: acpP (E8K88_04775, A0A4S5BWA8)
